# Lipid metabolism > fatty acid biosynthesis > endoplasmic reticulum-localized fatty acid elongase (FAE) system > fatty acid elongation complex > 3-hydroxyacyl-CoA dehydratase (HCD)

Organism: Carica papaya
Source: MapMan bin assignment (PLAZA 5.0)

Genes assigned to this bin (1):
- Cpa.g.sc55.29

Identifier: 5.1.6.1.2
Parent bin: Lipid metabolism > fatty acid biosynthesis > endoplasmic reticulum-localized fatty acid elongase (FAE) system > fatty acid elongation complex
